Alanine, aspartate and glutamate metabolism - Sphingobium fuliginis KK22
KEGG pathway sbar00250
Organism: Sphingobium fuliginis KK22 (Prokaryotes > Bacteria > Alphaproteobacteria > Sphingobium)
Projected from a reference pathway through KEGG orthologs, so not all of it need apply to this organism.
Class: Metabolism > Amino acid metabolism

Reactions:
- Succinate semialdehyde => Succinate. Succinate semialdehyde + NAD+ + H2O <=> Succinate + NADH + H+ (R00713, EC 1.2.1.16). Catalysed by succinate-semialdehyde dehydrogenase / glutarate-semialdehyde dehydrogenase: H5V43_03320, H5V43_10955, H5V43_17210, H5V43_17445, H5V43_19475, H5V43_22240.
- Succinate semialdehyde => Succinate. Succinate semialdehyde + NADP+ + H2O <=> Succinate + NADPH + H+ (R00714, EC 1.2.1.16, 1.2.1.79). Catalysed by succinate-semialdehyde dehydrogenase / glutarate-semialdehyde dehydrogenase: H5V43_03320, H5V43_10955, H5V43_17210, H5V43_17445, H5V43_19475, H5V43_22240.
- L-Glutamate <=> Ammonia + 2-Oxoglutarate. L-Glutamate + NAD+ + H2O <=> 2-Oxoglutarate + Ammonia + NADH + H+ (R00243, EC 1.4.1.2). Catalysed by glutamate dehydrogenase: H5V43_09890.
- L-Glutamate <=> Ammonia + 2-Oxoglutarate. L-Glutamate + NADP+ + H2O <=> 2-Oxoglutarate + Ammonia + NADPH + H+ (R00248, EC 1.4.1.13). Catalysed by glutamate synthase (NADPH) large chain: gltB (H5V43_12575); glutamate synthase (NADPH) small chain: H5V43_12565.
- L-Glutamine + 2-Oxoglutarate => L-Glutamate. 2 L-Glutamate + NADP+ <=> L-Glutamine + 2-Oxoglutarate + NADPH + H+ (R00114, EC 1.4.1.13). Catalysed by glutamate synthase (NADPH) large chain: gltB; glutamate synthase (NADPH) small chain: H5V43_12565.
- L-Glutamate => L-Glutamine. ATP + L-Glutamate + Ammonia <=> ADP + Orthophosphate + L-Glutamine (R00253, EC 6.3.1.2). Catalysed by glutamine synthetase: glnA (H5V43_06525).
- L-Glutamine => Ammonia + L-Glutamate. L-Glutamine + H2O <=> L-Glutamate + Ammonia (R00256, EC 3.5.1.2, 6.3.5.5). Catalysed by glutaminase: H5V43_05325; carbamoyl-phosphate synthase large subunit: carB (H5V43_04775), H5V43_14210; carbamoyl-phosphate synthase small subunit: carA (H5V43_04770); phosphoribosylformylglycinamidine synthase subunit PurQ / glutaminase: purQ (H5V43_04445).
- L-Glutamine => Carbamoyl phosphate. 2 ATP + L-Glutamine + HCO3- + H2O <=> 2 ADP + Orthophosphate + L-Glutamate + Carbamoyl phosphate (R00575, EC 6.3.5.5). Catalysed by carbamoyl-phosphate synthase large subunit: carB, H5V43_14210; carbamoyl-phosphate synthase small subunit: carA.
- L-Glutamine => D-Glucosamine 6-phosphate. L-Glutamine + D-Fructose 6-phosphate <=> L-Glutamate + D-Glucosamine 6-phosphate (R00768, EC 2.6.1.16). Catalysed by glutamine---fructose-6-phosphate transaminase (isomerizing): glmS (H5V43_01970).
- L-Glutamine => 5-Phosphoribosylamine. 5-Phosphoribosylamine + Diphosphate + L-Glutamate <=> L-Glutamine + 5-Phospho-alpha-D-ribose 1-diphosphate + H2O (R01072, EC 2.4.2.14). Catalysed by amidophosphoribosyltransferase: H5V43_06115.
- (S)-1-Pyrroline-5-carboxylate <=> L-Glutamate. (S)-1-Pyrroline-5-carboxylate + NAD+ + 2 H2O <=> L-Glutamate + NADH + H+ (R00707, EC 1.2.1.88). Catalysed by RHH-type transcriptional regulator, proline utilization regulon repressor / proline dehydrogenase / delta 1-pyrroline-5-carboxylate dehydrogenase: putA (H5V43_17045).
- (S)-1-Pyrroline-5-carboxylate <=> L-Glutamate. (S)-1-Pyrroline-5-carboxylate + NADP+ + 2 H2O <=> L-Glutamate + NADPH + H+ (R00708, EC 1.2.1.88). Catalysed by RHH-type transcriptional regulator, proline utilization regulon repressor / proline dehydrogenase / delta 1-pyrroline-5-carboxylate dehydrogenase: putA.
- Pyruvate => L-Alanine. L-Alanine + NAD+ + H2O <=> Pyruvate + Ammonia + NADH + H+ (R00396, EC 1.4.1.1). Catalysed by alanine dehydrogenase: ald (H5V43_16040).
- L-Aspartate <=> Oxaloacetate. L-Aspartate + 2-Oxoglutarate <=> Oxaloacetate + L-Glutamate (R00355, EC 2.6.1.1). Catalysed by aspartate aminotransferase: H5V43_16245.
- L-Aspartate => Oxaloacetate. L-Aspartate + H2O + Oxygen <=> Oxaloacetate + Ammonia + Hydrogen peroxide (R00357, EC 1.4.3.16). Catalysed by L-aspartate oxidase: nadB (H5V43_10655).
- L-Asparagine => L-Aspartate. L-Asparagine + H2O <=> L-Aspartate + Ammonia (R00485, EC 3.5.1.1). Catalysed by L-asparaginase: H5V43_01170; L-asparaginase / beta-aspartyl-peptidase: H5V43_19395.
- L-Aspartate <=> D-Aspartate (R00491, EC 5.1.1.13). Catalysed by aspartate racemase: H5V43_01200.
- L-Aspartate <=> L-Asparagine. ATP + L-Aspartate + L-Glutamine + H2O <=> AMP + Diphosphate + L-Asparagine + L-Glutamate (R00578, EC 6.3.5.4). Catalysed by asparagine synthase (glutamine-hydrolysing): H5V43_02720.
- L-Aspartate => N6-(1,2-Dicarboxyethyl)-AMP. GTP + IMP + L-Aspartate <=> GDP + Orthophosphate + N6-(1,2-Dicarboxyethyl)-AMP (R01135, EC 6.3.4.4). Catalysed by adenylosuccinate synthase: H5V43_12750.
- N6-(1,2-Dicarboxyethyl)-AMP => Fumarate. N6-(1,2-Dicarboxyethyl)-AMP <=> Fumarate + AMP (R01083, EC 4.3.2.2). Catalysed by adenylosuccinate lyase: H5V43_07660.
- L-Aspartate => N-Carbamoyl-L-aspartate. Carbamoyl phosphate + L-Aspartate <=> Orthophosphate + N-Carbamoyl-L-aspartate (R01397, EC 2.1.3.2). Catalysed by aspartate carbamoyltransferase catalytic subunit: H5V43_00525.
- L-Aspartate => N-(L-Arginino)succinate. ATP + L-Citrulline + L-Aspartate <=> AMP + Diphosphate + N-(L-Arginino)succinate (R01954, EC 6.3.4.5). Catalysed by argininosuccinate synthase: H5V43_11810.
- N-(L-Arginino)succinate => Fumarate. N-(L-Arginino)succinate <=> Fumarate + L-Arginine (R01086, EC 4.3.2.1). Catalysed by argininosuccinate lyase: argH (H5V43_10445).
